Ether lipid metabolism in Enterobacter quasiroggenkampii
Subsystem of 2497436.3 (emmamglass/ProbioticsAndWomensHealth), a genome-scale metabolic model of Enterobacter quasiroggenkampii. It holds 3 reactions and 2 genes.
The model file names no subsystems; reactions are grouped by the subsystem or pathway that their identifiers have in BiGG, VMH, KEGG or MetaCyc, so a group may be only a fragment of its pathway.
Gene identifiers with a prefix, such as lni:CWR52_13570, appear to be sequence matches in KEGG and can belong to other species.

reaction | equation | compartment | EC | gene rule | PMID
Plasmanylcholine 2-acylhydrolase | 1-Radyl-2-acyl-sn-glycero-3-phosphocholine + H2O ⇌ 1-Alkyl-sn-glycero-3-phosphocholine + Carboxylic acid + H+ | cytosol | 3.1.1.4 | lni:CWR52_13570 | -
Plasmenylethanolamine 2-acylhydrolase | Plasmenylethanolamine + H2O ⇌ 1-Alkenylglycerophosphoethanolamine + Carboxylic acid + H+ | cytosol | 3.1.1.4 | lni:CWR52_13570 | -
R07385 | H2O + Plasmenylethanolamine ⇌ 2-Acyl-1-(1-alkenyl)-sn-glycero-3-phosphate + H+ + Aminoethanol | cytosol | 3.1.4.4 | pfg:AB870_00235 | -